Organism: Galbula dea. Proteins placed by automatic annotation (unreviewed entries).

Sub-pathway: L-cysteine from L-homocysteine and L-serine
Step 2 of 2: cystathionine gamma-lyase (EC 4.4.1.1); homocysteine desulfhydrase (EC 4.4.1.2). Genes: Cth (GALDEA_R02432, A0A7K9T440)
  L,L-cystathionine + H2O = 2-oxobutanoate + L-cysteine + NH4(+) [RHEA:14005]
  L-homoserine = 2-oxobutanoate + NH4(+) [RHEA:24923]
  L-cysteine + H2O = hydrogen sulfide + pyruvate + NH4(+) + H(+) [RHEA:24931]
  L-homocysteine + H2O = 2-oxobutanoate + hydrogen sulfide + NH4(+) + H(+) [RHEA:14501]
  L-selenocystathionine + H2O = L-selenocysteine + 2-oxobutanoate + NH4(+) [RHEA:31151]

Pathway: L-cysteine biosynthesis (amino-acid biosynthesis) in Galbula dea.
